# Valine, leucine and isoleucine biosynthesis - Nocardioides okcheonensis
KEGG pathway noq00290
Organism: Nocardioides okcheonensis (Prokaryotes > Bacteria > Actinomycetota > Nocardioides)
Projected from a reference pathway through KEGG orthologs, so not all of it need apply to this organism.
Class: Metabolism > Amino acid metabolism

[Valine/isoleucine biosynthesis, pyruvate => valine / 2-oxobutanoate => isoleucine (module M00019, complete in this genome)]
1) Pyruvate => (S)-2-Acetolactate. (S)-2-Acetolactate + CO2 <=> 2 Pyruvate (R00226, EC 2.2.1.6). Catalysed by acetolactate synthase I/II/III large subunit: LN652_06430; acetolactate synthase I/III small subunit: ilvN (LN652_06425).
2) (S)-2-Acetolactate <=> 3-Hydroxy-3-methyl-2-oxobutanoic acid (R05071, EC 1.1.1.86). Catalysed by ketol-acid reductoisomerase: ilvC (LN652_06420).
3) 3-Hydroxy-3-methyl-2-oxobutanoic acid <=> (R)-2,3-Dihydroxy-3-methylbutanoate. (R)-2,3-Dihydroxy-3-methylbutanoate + NADP+ <=> 3-Hydroxy-3-methyl-2-oxobutanoic acid + NADPH + H+ (R04440, EC 1.1.1.86). Catalysed by ketol-acid reductoisomerase: ilvC.
Alternative to steps 2-3: (S)-2-Acetolactate => (R)-2,3-Dihydroxy-3-methylbutanoate. (R)-2,3-Dihydroxy-3-methylbutanoate + NADP+ <=> (S)-2-Acetolactate + NADPH + H+ (R04439, EC 1.1.1.86). Catalysed by ketol-acid reductoisomerase: ilvC.
4) (R)-2,3-Dihydroxy-3-methylbutanoate => 3-Methyl-2-oxobutanoic acid. (R)-2,3-Dihydroxy-3-methylbutanoate <=> 3-Methyl-2-oxobutanoic acid + H2O (R04441, EC 4.2.1.9). Catalysed by dihydroxy-acid dehydratase: ilvD (LN652_06485).
5) 3-Methyl-2-oxobutanoic acid => L-Valine. L-Valine + 2-Oxoglutarate <=> 3-Methyl-2-oxobutanoic acid + L-Glutamate (R01214, EC 2.6.1.42). Catalysed by branched-chain amino acid aminotransferase: LN652_01010, LN652_06345.
6) New starting compound: 2-Oxobutanoate => (S)-2-Aceto-2-hydroxybutanoate. Pyruvate + 2-Oxobutanoate <=> (S)-2-Aceto-2-hydroxybutanoate + CO2 (R08648, EC 2.2.1.6). Catalysed by acetolactate synthase I/II/III large subunit: LN652_06430; acetolactate synthase I/III small subunit: ilvN.
7) (S)-2-Aceto-2-hydroxybutanoate <=> (R)-3-Hydroxy-3-methyl-2-oxopentanoate (R05069, EC 1.1.1.86). Catalysed by ketol-acid reductoisomerase: ilvC.
8) (R)-3-Hydroxy-3-methyl-2-oxopentanoate <=> (R)-2,3-Dihydroxy-3-methylpentanoate. (R)-2,3-Dihydroxy-3-methylpentanoate + NADP+ <=> (R)-3-Hydroxy-3-methyl-2-oxopentanoate + NADPH + H+ (R05068, EC 1.1.1.86). Catalysed by ketol-acid reductoisomerase: ilvC.
9) (R)-2,3-Dihydroxy-3-methylpentanoate => (S)-3-Methyl-2-oxopentanoic acid. (R)-2,3-Dihydroxy-3-methylpentanoate <=> (S)-3-Methyl-2-oxopentanoic acid + H2O (R05070, EC 4.2.1.9). Catalysed by dihydroxy-acid dehydratase: ilvD.
10) (S)-3-Methyl-2-oxopentanoic acid => L-Isoleucine. L-Isoleucine + 2-Oxoglutarate <=> (S)-3-Methyl-2-oxopentanoic acid + L-Glutamate (R02199, EC 2.6.1.42). Catalysed by branched-chain amino acid aminotransferase: LN652_01010, LN652_06345.

[Leucine biosynthesis, 2-oxoisovalerate => 2-oxoisocaproate (module M00432, complete in this genome)]
1) 3-Methyl-2-oxobutanoic acid + Acetyl-CoA => alpha-Isopropylmalate. alpha-Isopropylmalate + CoA <=> Acetyl-CoA + 3-Methyl-2-oxobutanoic acid + H2O (R01213, EC 2.3.3.13). Catalysed by 2-isopropylmalate synthase: cimA (LN652_06265), leuA (LN652_20670).
2) alpha-Isopropylmalate <=> (2R,3S)-3-Isopropylmalate. alpha-Isopropylmalate <=> 2-Isopropylmaleate + H2O (R03968, EC 4.2.1.33). Catalysed by 3-isopropylmalate/(R)-2-methylmalate dehydratase large subunit: leuC (LN652_06060); 3-isopropylmalate/(R)-2-methylmalate dehydratase small subunit: leuD (LN652_06055). Then: (2R,3S)-3-Isopropylmalate <=> 2-Isopropylmaleate + H2O (R04001, EC 4.2.1.33). Catalysed by 3-isopropylmalate/(R)-2-methylmalate dehydratase large subunit: leuC; 3-isopropylmalate/(R)-2-methylmalate dehydratase small subunit: leuD.
3) (2R,3S)-3-Isopropylmalate => 4-Methyl-2-oxopentanoate. (2R,3S)-3-Isopropylmalate + NAD+ <=> (2S)-2-Isopropyl-3-oxosuccinate + NADH + H+ (R04426, EC 1.1.1.85). Catalysed by 3-isopropylmalate dehydrogenase: LN652_06355. Then: 4-Methyl-2-oxopentanoate + CO2 <=> (2S)-2-Isopropyl-3-oxosuccinate (R01652). Non-enzymatic.

[Isoleucine biosynthesis, pyruvate => 2-oxobutanoate (module M00535, partly present)]
1) Pyruvate => (R)-2-Methylmalate. Reaction R07399. No gene is listed for this step.
2) (R)-2-Methylmalate => 2-Methylmaleate. (R)-2-Methylmalate <=> 2-Methylmaleate + H2O (R03896, EC 4.2.1.35). Catalysed by 3-isopropylmalate/(R)-2-methylmalate dehydratase large subunit: leuC; 3-isopropylmalate/(R)-2-methylmalate dehydratase small subunit: leuD.
3) 2-Methylmaleate => D-erythro-3-Methylmalate. 2-Methylmaleate + H2O <=> D-erythro-3-Methylmalate (R03898, EC 4.2.1.35). Catalysed by 3-isopropylmalate/(R)-2-methylmalate dehydratase large subunit: leuC; 3-isopropylmalate/(R)-2-methylmalate dehydratase small subunit: leuD.
4) D-erythro-3-Methylmalate => 2-Oxobutanoate. 2-Oxobutanoate + CO2 + NADH + H+ <=> D-erythro-3-Methylmalate + NAD+ (R00994, EC 1.1.1.85). Catalysed by 3-isopropylmalate dehydrogenase: LN652_06355.

[Further reactions]
L-Threonine => 2-Oxobutanoate. L-Threonine <=> 2-Oxobutanoate + Ammonia (R00996, EC 4.3.1.19). Catalysed by threonine dehydratase: LN652_02420, ilvA (LN652_08535).
3-Methyl-2-oxobutanoic acid <=> L-Valine. L-Valine + Pyruvate <=> 3-Methyl-2-oxobutanoic acid + L-Alanine (R01215, EC 2.6.1.66). Catalysed by alanine-synthesizing transaminase: LN652_13090.
L-Leucine <=> 4-Methyl-2-oxopentanoate. L-Leucine + 2-Oxoglutarate <=> 4-Methyl-2-oxopentanoate + L-Glutamate (R01090, EC 2.6.1.42). Catalysed by branched-chain amino acid aminotransferase: LN652_01010, LN652_06345.

[Modules complete in this genome]
Valine/isoleucine biosynthesis, pyruvate => valine / 2-oxobutanoate => isoleucine (M00019)
Isoleucine biosynthesis, threonine => 2-oxobutanoate => isoleucine (M00570)
Leucine biosynthesis, 2-oxoisovalerate => 2-oxoisocaproate (M00432)
